A KEGG organism pathway
Organism: Gallus gallus (chicken) (Eukaryotes > Animals > Birds > Galliformes)
The steps and any description are KEGG's general ones. This genome's genes are matched to them by orthology.

Interactions and regulation (reference wiring, genes placed by orthology)
Acetylcholine activates CHRM2 group (CHRM2, CHRM3, CHRM4, CHRM5).
L-Adrenaline/L-Noradrenaline activates ADRA1A group (ADRA1A, ADRA1B, ADRA1D, ADRA2A, ADRA2B, ADRA2C, ADRA2BL, ADRB1, ADRB2, ADRB3).
Dopamine activates DRD1 group (DRD1, DRD2, DRD3, DRD4, DD1CR, DRD5, 770277 [DRD5]).
GHRL activates GHSR.
POMC activates MC1R group (MC1R, MC2R, MC3R, MC4R, MC5R).
PRSS3 group (PRSS3, PRSS2, TRY1P1L1, F2, PLG, PLGL, CTSG, GZMA, 107050394 [PRSS1_2_3], 107054567 [PRSS1_2_3], 107054568 [PRSS1_2_3], 107049865 [PRSS1_2_3], 107055578 [PRSS1_2_3]) activates F2R group (F2R, F2RL1, F2RL2, F2RL3).
UTS2/UTS2B activates UTS2R group (UTS2R, UTS2RL1, 101747873 [UTS2R], 427799 [UTS2R]).
AVP activates AVPR1A/AVPR1B/AVPR2C.
Anandamide/2-Arachidonoylglycerol activates CNR1/CNR2.
2-Acetyl-1-alkyl-sn-glycero-3-phosphocholine activates PTAFR.
CALCA group (CALCA, ADM, ADM2, IAPP) activates CALCR/CALCRL.
CRH group (CRH, UCN, UCN3, 107054855 [CRH]) activates CRHR1/CRHR2.
Calcitonin activates CALCR/CALCRL.
LYPD6/LYPD6B activates CHRNA1 group (CHRNA1, CHRNA2, CHRNA3, CHRNA4, CHRNA5, CHRNA6, CHRNA7, CHRNA8, CHRNA9, CHRNA10, ACHRB, CHRNB2, CHRNB3, CHRNB4, CHRND, CHRNG).
N-Acetylaspartylglutamate activates GRIN1 group (GRIN1, GRIN2A, GRIN2B, GRIN2C, GRIN3A, GRIN3B).
4-Aminobutanoate activates GABRA1 group (GABRA1, GABRA2, GABRA3, GABRA4, GABRA5, GABRA6, GABRB3, GABRB2, GABRD, GABRE, GABRG1, GABRG2, GABRG3, GABRP, GABRR1, GABRR2, GABRR3, GABRQ, 428967 [GABRP]).
Acetylcholine activates CHRNA1 group.
Serotonin activates HTR1A group (HTR1A, HTR1B, HTR1D, HTR1E, HTR1F, HTR2A, HTR2C, HTR2B, HTR4, HTR5A, HTR6, HTR7L, HTR7).
Histamine activates HRH1 group (HRH1, HRH2, HRH2L, HRH3, HRH4, HRH3L, 427545 [HRH3]).
Tyramine/Tryptamine/Octopamine activates TAAR1/TAAR5/TAAR2.
MLN activates MLNR.
NMU/NMS activates NMUR1/NMUR2.
NPFF/NPVF activates NPFFR1/NPFFR2.
PRLH/PRLHL activates PRLHR/PRLHR2/PRLHRL.
PMCH activates MCHR1.
GNRH1 activates GNRHR3/GNRHR2.
TRH activates TRHR/428144 [TRHR].
GIP activates GIPR.
GCG activates GCGR/772096 [GCGR].
GCG activates GLP1R/GLP2R.
ATP/UTP/ADP activates P2RX1 group (P2RX1, P2RX2, PGR2/3, P2RX3, P2RX4, P2RX5, P2RX7, P2RX6).
L-Glutamate activates GRIA1 group (GRIA1, GRIA2, GRIA3, GRIA4, GRIK1, GRIK2, GRIK3, GRIK4, GRID1, GRID2, GRIN1, GRIN2A, GRIN2B, GRIN2C, GRIN3A, GRIN3B).
L-Aspartate activates GRIA1 group.
L-Cysteate activates GRIA1 group.
L-Homocysteic acid activates GRIA1 group.
APELA activates APLNR/GPR25.
AGT activates AGTR1/AGTR2.
APLN activates APLNR/GPR25.
NPY/PYY activates NPY1R group (NPY1R, NPY2R, NPY7R, NPY4R2, NPY5R, NPY6R, GPR83L, GPR83, 100859173 [GPR83]).
NPW/NPB activates NPBWR1/NPBWR2.
NPS activates NPSR1.
FSHB/CGA activates FSHR.
CGA activates LHCGR.
TSHB/CGA activates TSHR.
GPHB5 activates TSHR.
Melatonin activates MTNR1A/GPR50/MTNR1B.
1-Acyl-sn-glycerol 3-phosphate activates LPAR4 group (LPAR4, LPAR1, LPAR2, LPAR3).
PTH activates PTH1R/PTH3R.
ADCYAP1 activates ADCYAP1R1.
Glycine activates GLRA1 group (GLRA1, GLRA2, GLRA3, GLRB).
beta-Alanine activates GLRA1 group.
Taurine activates GLRA1 group.
N-Arachidonyldopamine activates TRPV1.
NMB/GRP activates NMBR/GRPR/BRS3.
KNG1 activates BDKRB1/BDKRB2.
C3 activates C3AR1.
Bombesin activates NMBR/GRPR/BRS3.
NTS activates NTSR1.
POMC group (POMC, PENK, PDYN, PNOC) activates OPRD1 group (OPRD1, OPRK1, OPRM1, OPRL1).
QRFP activates QRFPR.
Morphine activates OPRD1 group.
Endomorphin-1/Endomorphin-2 activates OPRD1 group.
Prostaglandin D2 activates PTGDR.
Prostaglandin E2 activates PTGER2/PTGER3/PTGER4.
Sphingosine 1-phosphate/Sphinganine 1-phosphate activates S1PR1 group (S1PR1, S1PR3, S1PR2, S1PR4).
Leukotriene B4 activates LTB4R3.
VIP activates VIPR1 group (VIPR1, GHRHR-LR, GHRHR, VIPR2).
N-Oleoyldopamine activates TRPV1.
Anandamide activates TRPV1.
Porphyrin activates TSPO/TSPO2.
Palmitoylethanolamide activates TRPV1.
C5 activates C5AR1.
CCK activates CCKAR/CCKBR.
OXT activates OXTR.
SST1/SST7 activates SSTR1 group (SSTR1, SSTR2, SSTR3, SSTR4, SSTR5).
HCRT activates HCRTR2.
Prostaglandin F2alpha activates PTGFR.
Thromboxane A2 activates TBXA2R.
AGT activates MAS1.
RLN3/INSL5 activates RXFP1/RXFP2/RXFP3.
L-Glutamate/L-Aspartate/L-Cysteate activates GRM1 group (GRM1, GRM2, GRM3, GRM4, GRM5, GRM7, GRM8).
GH activates GHR.
Cortisol activates NR3C1.
Triiodothyronine/Thyroxine activates THRA/THRB.
EDN1/EDN2/EDN3 activates EDNRA/EDNRB2/EDNRB.
GAL activates GALR1L group (GALR1L, GALR1, GALR2, MCHR2, GALR3).
SPX/101751123 [SPX] activates GALR1L group.
TAC1 activates TACR1.
TAC1 activates TACR2.
Adenosine activates ADORA1 group (ADORA1, ADORA2A, ADORA2B, ADORA3).
ATP/UTP/ADP activates P2RY2 group (P2RY2, P2RY1, P2RY4, P2RY6, LPAR6, P2RY10, LPAR4, GPR35, GPR35L, P2RY14, P2RY8, P2RY13, 422147 [P2RY10], 112532977 [CXCR8]).
Leukotriene C4/Leukotriene D4/Leukotriene E4 activates CYSLTR1/CYSLTR2.
4-Aminobutanoate activates GABBR2/GPR156.
PRL/PRL2 activates PRLR.
Progesterone activates PGRMC2/PGRMC1.
Progesterone activates PAQR9.
Progesterone activates the complex of PGRMC2/PGRMC1 + TMEM97.

Genes
CHRM2 (418126): muscarinic acetylcholine receptor M2 [K04130]
CHRM3 (396364): muscarinic acetylcholine receptor M3 [K04131]
CHRM4 (423195): muscarinic acetylcholine receptor M4 [K04132]
CHRM5 (428881): muscarinic acetylcholine receptor M5 [K04133]
ADRA1A (428203): alpha-1A adrenergic receptor [K04135]
ADRA1B (373890): alpha-1B adrenergic receptor isoform X1 [K04136]
ADRA1D (422933): alpha-1D adrenergic receptor [K04137]
ADRA2A (428980): alpha-2A adrenergic receptor [K04138]
ADRA2B (101751513): LOW QUALITY PROTEIN: alpha-2B adrenergic receptor [K04139]
ADRA2C (428799): alpha-2C adrenergic receptor [K04140]
ADRA2BL (427631): alpha-2C adrenergic receptor isoform X2 [K04140]
ADRB1 (101750705): beta-1 adrenergic receptor [K04141]
ADRB2 (427623): beta-2 adrenergic receptor [K04142]
ADRB3 (430991): beta-3 adrenergic receptor [K04143]
DRD1 (427633): D(1A) dopamine receptor [K04144]
DRD2 (428252): D(2) dopamine receptor [K04145]
DRD3 (770757): D(3) dopamine receptor [K04146]
DRD4 (423016): D(4) dopamine receptor [K04147]
DD1CR (428961): dopamine D1C receptor [K05840]
770277: D(1) dopamine receptor-like [K05840]
DRD5 (427552): D(1B) dopamine receptor [K05840]
HRH1 (100858928): histamine H1 receptor [K04149]
HRH2 (427635): histamine H2 receptor [K04150]
HRH2L (422929): octopamine receptor isoform X1 [K04150]
427545: histamine H3 receptor [K04151]
HRH3 (428147): histamine H3 receptor isoform X1 [K04151]
HRH4 (769106): histamine H3 receptor-like [K04151]
HRH3L (428525): histamine H3 receptor [K04151]
HTR1A (431581): 5-hydroxytryptamine receptor 1A [K04153]
HTR1B (421858): 5-hydroxytryptamine receptor 1B [K04153]
HTR1D (769107): 5-hydroxytryptamine receptor 1D [K04153]
HTR1E (771973): 5-hydroxytryptamine receptor 1E [K04153]
HTR1F (427963): 5-hydroxytryptamine receptor 1F [K04153]
HTR2A (428070): 5-hydroxytryptamine receptor 2A [K04157]
HTR2C (428707): 5-hydroxytryptamine receptor 2C precursor [K04157]
HTR2B (395581): 5-hydroxytryptamine receptor 2B [K04157]
HTR4 (416150): 5-hydroxytryptamine receptor 4 isoform X1 [K04160]
HTR5A (428409): 5-hydroxytryptamine receptor 5A [K04161]
HTR6 (430019): 5-hydroxytryptamine receptor 6 [K04162]
HTR7L (422942): 5-hydroxytryptamine receptor 7 like [K04163]
HTR7 (423794): 5-hydroxytryptamine receptor 7 [K04163]
TAAR1 (768536): LOW QUALITY PROTEIN: trace amine-associated receptor 1 [K05051]
TAAR5 (768558): LOW QUALITY PROTEIN: trace amine-associated receptor 5 [K05051]
TAAR2 (100859322): trace amine-associated receptor 2 [K05051]
AGT (421543): angiotensinogen [K09821]
AGTR1 (396065): type-1 angiotensin II receptor [K04166]
AGTR2 (428708): type-2 angiotensin II receptor [K04167]
APLN (101747811): apelin [K05225]
APELA (770154): apelin receptor early endogenous ligand precursor [K25355]
APLNR (429337): apelin receptor [K04174]
GPR25 (770582): apelin receptor [K04174]
NMB (415333): neuromedin-B precursor [K05223]
GRP (425213): gastrin-releasing peptide precursor [K05224]
NMBR (428610): neuromedin-B receptor [K04168]
GRPR (378928): gastrin-releasing peptide receptor [K04169]
BRS3 (378927): bombesin receptor subtype-3 [K04170]
KNG1 (424957): kininogen-1 [K03898]
BDKRB1 (772372): B1 bradykinin receptor [K03915]
BDKRB2 (428906): B2 bradykinin receptor [K03916]
C3 (396370): complement C3 precursor [K03990]
C3AR1 (418198): C3a anaphylatoxin chemotactic receptor [K04009]
C5 (417122): complement C5 isoform X2 [K03994]
C5AR1 (430484): C5a anaphylatoxin chemotactic receptor 1 [K04010]
CCK (414884): cholecystokinin precursor [K05226]
CCKAR (422801): cholecystokinin receptor type [K04194]
CCKBR (414885): gastrin/cholecystokinin type [K04195]
EDN1 (420854): endothelin-1 [K16366]
EDN2 (419559): endothelin-2 precursor [K16367]
EDN3 (768509): endothelin-3 isoform X1 [K05227]
EDNRA (373908): endothelin-1 receptor precursor [K04197]
EDNRB2 (373909): endothelin receptor [K04198]
EDNRB (408082): endothelin receptor type [K04198]
GAL (423117): galanin isoform 2 precursor [K05244]
101751123: spexin-like [K25694]
SPX (107053973): spexin [K25694]
GALR1L (415713): galanin receptor type 1-like [K04230]
GALR1 (428512): galanin receptor type 1 [K04230]
GALR2 (770030): galanin receptor type 2 [K04231]
MCHR2 (431416): melanin-concentrating hormone receptor 2 [K04231]
GALR3 (427904): galanin receptor type 3 [K04232]
GHRL (408185): appetite-regulating hormone preproprotein [K05254]
GHSR (378911): growth hormone secretagogue receptor type 1 [K04284]
POMC (422011): pro-opiomelanocortin precursor [K05228]
MC1R (427562): melanocyte-stimulating hormone receptor [K04199]
MC2R (428516): adrenocorticotropic hormone receptor [K04200]
MC3R (100857164): melanocortin receptor 3 [K04201]
MC4R (428485): melanocortin receptor 4 [K04202]
MC5R (421047): melanocortin receptor 5 [K04203]
MLN (768422): motilin precursor [K05265]
MLNR (428072): motilin receptor [K05266]
NMU (422748): neuromedin-U-25 isoform 1 precursor [K05249]
NMS (101750419): neuromedin-S isoform X1 [K25690]
NMUR1 (429150): neuromedin-U receptor 1 [K05052]
NMUR2 (427636): neuromedin-U receptor 2 [K05053]
NPFF (107055409): pro-FMRFamide-related neuropeptide FF [K05247]
NPVF (378785): pro-FMRFamide-related neuropeptide VF precursor [K25692]
NPFFR1 (378784): neuropeptide FF receptor 1 [K04240]
NPFFR2 (428759): neuropeptide FF receptor 2 [K08375]
NPS (100858023): neuropeptide S [K25691]
NPSR1 (428462): neuropeptide S receptor isoform X1 [K08376]
NPY (396464): pro-neuropeptide Y precursor [K05232]
PYY (395564): pancreatic hormone precursor [K05232, K05233]
PYY (107049570): peptide YY-like precursor [K05233]
NPY1R (428727): neuropeptide Y receptor type 1 [K04204]
NPY2R (422405): neuropeptide Y receptor type 2 [K04205]
NPY7R (416280): neuropeptide Y7 receptor [K04205]
NPY4R2 (428955): neuropeptide Y receptor type 4 [K04206]
NPY5R (422419): neuropeptide Y receptor type 5 [K04207]
NPY6R (693264): neuropeptide Y receptor type 6 [K04208]
GPR83L (428696): G protein-coupled receptor 83-like [K04210]
GPR83 (428093): probable G-protein coupled receptor 83 precursor [K04210]
100859173: probable G-protein coupled receptor 83 [K04210]
NPW (101748764): neuropeptide W [K23141]
NPB (769277): neuropeptide [K05267]
NPBWR1 (421117): neuropeptides B/W receptor type 1 [K05268]
NPBWR2 (771598): neuropeptides B/W receptor type 2 [K08377]
NTS (417883): neurotensin precursor [K05235]
NTSR1 (428149): neurotensin receptor type 1 [K04211]
PENK (421131): proenkephalin-A [K18832]
PDYN (100858468): proenkephalin-B isoform X2 [K15840]
PNOC (422019): prepronociceptin precursor [K25696]
OPRD1 (429951): delta-type opioid receptor isoform X2 [K04213]
OPRK1 (428533): kappa-type opioid receptor isoform 1 [K04214]
OPRM1 (421644): mu-type opioid receptor isoform X2 [K04215]
OPRL1 (419251): nociceptin receptor isoform 1 [K04216]
QRFP (771867): orexigenic neuropeptide QRFP [K25693]
QRFPR (422671): pyroglutamylated RFamide peptide receptor [K08378]
HCRT (374005): orexin precursor [K05246]
HCRTR2 (428644): orexin receptor type 2 [K04239]
OXT (768516): neurophysin 1 [K05243]
OXTR (429211): oxytocin receptor [K04229]
SST1 (396279): somatostatin precursor [K05237]
SST7 (395106): Pro2-somatostatin precursor [K05238]
SSTR1 (771648): somatostatin receptor type 1 [K04217]
SSTR2 (395305): somatostatin receptor type 2 [K04218]
SSTR3 (427907): somatostatin receptor type 3 [K04219]
SSTR4 (428547): somatostatin receptor type 4 [K04220]
SSTR5 (427667): somatostatin receptor type 5 [K04221]
TAC1 (420573): protachykinin-1 [K05239]
TACR1 (395677): substance-P receptor [K04222]
TACR2 (768996): substance-K receptor [K04223]
TACR3 (768993): neuromedin-K receptor [K04224]
UTS2 (404535): urotensin-2 precursor [K05248]
UTS2B (404534): urotensin-2B precursor [K24267]
UTS2R (427800): urotensin-2 receptor [K04241]
101747873: urotensin-2 receptor [K04241]
427799: urotensin-2 receptor [K04241]
UTS2RL1 (771154): urotensin-2 receptor [K04241]
AVP (396101): vasotocin-neurophysin VT precursor [K05242]
AVPR1A (771773): vasopressin V1a receptor [K04226]
AVPR1B (428263): vasopressin V1b receptor [K04227]
AVPR2C (427860): arginine vasopressin receptor 2 [K04228]
F2 (395306): prothrombin precursor [K01313; EC 3.4.21.5]
CTSG (426049): mast cell protease 1A [K01319; EC 3.4.21.20]
GZMA (395108): granzyme [K01352; EC 3.4.21.78]
PLG (421580): plasminogen [K01315; EC 3.4.21.7]
PLGL (428593): plasminogen-like [K01315; EC 3.4.21.7]
PRSS3 (396345): trypsin I-P1 precursor [K01312; EC 3.4.21.4]
PRSS2 (396344): trypsin II-P29 precursor [K01312; EC 3.4.21.4]
107050394: trypsin I-P1 [K01312; EC 3.4.21.4]
107054567: trypsin II-P29 [K01312; EC 3.4.21.4]
107054568: trypsin II-P29 [K01312; EC 3.4.21.4]
107049865: trypsin I-P1-like [K01312; EC 3.4.21.4]
107055578: trypsin I-P1-like [K01312; EC 3.4.21.4]
TRY1P1L1 (768817): trypsin I-P1-like [K01312; EC 3.4.21.4]
F2R (427212): proteinase-activated receptor 1 isoform X4 [K03914]
F2RL1 (427213): proteinase-activated receptor 2 precursor [K04234]
F2RL2 (768449): proteinase-activated receptor 3 [K04235]
F2RL3 (420139): proteinase-activated receptor 4 [K04236]
PRLH (424018): prolactin-releasing peptide precursor [K05269]
PRLHL (420716): C-RF amide [K05269]
PRLHR (428985): prolactin-releasing peptide receptor [K04314]
PRLHR2 (428834): prolactin releasing peptide receptor-like [K04314]
PRLHRL (431251): prolactin releasing hormone receptor-like [K04314]
PMCH (418091): pro-MCH precursor [K05229]
MCHR1 (100859572): melanin-concentrating hormone receptor 1 [K04320]
FSHB (374108): follitropin subunit beta precursor [K05250]
CGA (421829): glycoprotein hormones alpha chain precursor [K08522]
FSHR (395962): follicle-stimulating hormone receptor precursor [K04247]
LHCGR (395776): lutropin-choriogonadotropic hormone receptor precursor [K04248]
TSHB (395937): thyrotropin subunit beta precursor [K05251]
GPHB5 (428919): glycoprotein hormone beta-5 [K25484]
TSHR (428900): thyrotropin receptor isoform 3 precursor [K04249]
PTGDR (107051813): prostaglandin D2 receptor-like [K04332]
PTGER2 (100034745): prostaglandin E2 receptor EP2 subtype [K04259]
PTGER3 (429116): prostaglandin E2 receptor EP3 subtype [K04260]
PTGER4 (427183): prostaglandin E2 receptor EP4 subtype [K04261]
PTGFR (424548): prostaglandin F2-alpha receptor [K04262]
TBXA2R (100857635): thromboxane A2 receptor [K04264]
ADORA1 (374212): adenosine receptor A1 [K04265]
ADORA2A (427705): adenosine receptor A2a [K04266]
ADORA2B (395971): adenosine receptor A2b [K04267]
ADORA3 (373956): adenosine receptor A3 [K04268]
P2RY2 (428108): P2Y purinoceptor 2 isoform X2 [K04269]
P2RY1 (396275): P2Y purinoceptor 1 [K04270]
P2RY4 (100857687): P2Y purinoceptor 4 isoform X1 [K04271]
P2RY6 (396114): P2Y purinoceptor 3 [K04272]
LPAR6 (396118): lysophosphatidic acid receptor 6 [K04273]
P2RY10 (422148): putative P2Y purinoceptor 10 [K04274]
422147: putative P2Y purinoceptor 10 [K04274]
P2RY14 (101749627): P2Y purinoceptor 14 [K04299]
P2RY8 (418665): P2Y purinoceptor 8 [K08386]
P2RY13 (107049027): P2Y purinoceptor 13 [K08388]
GPR35 (424833): G-protein coupled receptor 35 [K04276]
GPR35L (100857983): G-protein coupled receptor 35-like [K04276]
112532977: G-protein coupled receptor 35-like isoform X1 [K04276]
CNR1 (428633): cannabinoid receptor 1 [K04277]
CNR2 (428232): cannabinoid receptor 2 [K04278]
PTAFR (428209): platelet-activating factor receptor [K04279]
GNRH1 (770134): progonadoliberin-1 precursor [K05252]
GNRHR3 (427517): gonadotropin-releasing hormone II receptor [K04280]
GNRHR2 (395368): gonadotropin-releasing hormone receptor-like [K04280]
TRH (414344): thyrotropin releasing hormone preproprotein [K05253]
TRHR (395770): thyrotropin-releasing hormone receptor [K04282]
428144: thyrotropin-releasing hormone receptor-like [K04282]
MTNR1A (396319): melatonin receptor type 1A [K04285]
GPR50 (396318): melatonin receptor type 1C [K04285]
MTNR1B (396338): melatonin receptor type 1B [K04286]
LPAR1 (427339): lysophosphatidic acid receptor 1 [K04289]
LPAR2 (426086): lysophosphatidic acid receptor 2 [K04291]
LPAR3 (771215): lysophosphatidic acid receptor 3 [K04294]
LPAR4 (422149): lysophosphatidic acid receptor 4 [K04275]
S1PR1 (424462): sphingosine 1-phosphate receptor 1 [K04288]
S1PR2 (100857976): sphingosine 1-phosphate receptor 2 [K04292]
S1PR3 (431264): sphingosine 1-phosphate receptor 3 [K04290]
S1PR4 (430495): sphingosine 1-phosphate receptor 4 [K04293]
LTB4R3 (101751902): leukotriene B4 receptor 1 isoform X2 [K04296]
MAS1 (428594): proto-oncogene Mas [K04303]
RLN3 (427223): relaxin 3 precursor [K22000]
INSL5 (101750281): insulin-like peptide INSL5 [K22001]
RXFP1 (422415): relaxin receptor 1 isoform X2 [K04306]
RXFP2 (428695): relaxin receptor 1 [K04307]
RXFP3 (431664): relaxin-3 receptor 1 [K08397]
CYSLTR1 (428691): cysteinyl leukotriene receptor 1 isoform X3 [K04322]
CYSLTR2 (428071): cysteinyl leukotriene receptor 2 [K04323]
CALCA (396256): calcitonin isoform 1 preproprotein [K12332]
ADM (423042): ADM [K12333]
ADM2 (112532887): ADM2 [K25343]
IAPP (396362): islet amyloid polypeptide precursor [K08039]
CALCR (428425): calcitonin receptor [K04576]
CALCRL (423990): calcitonin gene-related peptide type 1 receptor precursor [K04577]
CRH (404297): corticoliberin precursor [K05256]
107054855: corticoliberin isoform X1 [K05256]
UCN (107053154): urocortin [K23142]
UCN3 (769274): urocortin-3 [K05257]
CRHR1 (374218): corticotropin-releasing factor receptor 1 precursor [K04578]
CRHR2 (395105): corticotropin-releasing factor receptor 2 [K04579]
GIP (419989): gastric inhibitory polypeptide precursor [K05258]
GIPR (100858765): gastric inhibitory polypeptide receptor [K04580]
GCG (396196): glucagon isoform 1 preproprotein [K05259]
GCGR (425670): glucagon receptor precursor [K04583]
772096: glucagon receptor-like precursor [K04583]
GLP1R (428573): glucagon-like peptide 1 receptor precursor [K04581]
GLP2R (427787): glucagon-like peptide 2 receptor precursor [K04582]
GHRHR (420385): growth hormone-releasing hormone receptor isoform 1 precursor [K04584]
PTH (396436): parathyroid hormone preproprotein [K05261]
PTH1R (420401): parathyroid hormone/parathyroid hormone-related peptide receptor precursor [K04585]
PTH3R (428277): parathyroid hormone/parathyroid hormone-related peptide receptor [K04585]
ADCYAP1 (408251): glucagon family neuropeptides precursor [K05262]
ADCYAP1R1 (420386): pituitary adenylate cyclase-activating polypeptide type I receptor precursor [K04587]
SCTR (770943): secretin receptor precursor [K04588]
VIP (396323): VIP peptides isoform 2 preproprotein [K05264]
VIPR1 (395329): vasoactive intestinal polypeptide receptor 1 precursor [K04589]
GHRHR-LR (428397): vasoactive intestinal polypeptide receptor 1 [K04589]
GHRHR (771308): growth hormone releasing hormone receptor precursor [K04589]
VIPR2 (420453): vasoactive intestinal polypeptide receptor 2 precursor [K04590]
GRM1 (421614): metabotropic glutamate receptor 1 isoform X1 [K04603]
GRM2 (427575): metabotropic glutamate receptor 2 [K04605]
GRM3 (418644): metabotropic glutamate receptor 3 [K04606]
GRM4 (419906): metabotropic glutamate receptor 4 [K04607]
GRM5 (373933): metabotropic glutamate receptor 5 precursor [K04604]
GRM7 (416112): metabotropic glutamate receptor 7 isoform X2 [K04609]
GRM8 (427853): metabotropic glutamate receptor 8 isoform X1 [K04610]
GABBR2 (420979): gamma-aminobutyric acid type [K04615]
GPR156 (418333): probable G-protein coupled receptor 156 isoform X3 [K04617]
PAQR9 (100858936): membrane progestin receptor epsilon [K26170]
GRIN1 (404296): glutamate receptor ionotropic, NMDA 1 precursor [K05208]
GRIN2A (427678): glutamate receptor ionotropic, NMDA 2A isoform X2 [K05209]
GRIN2B (417965): glutamate receptor ionotropic, NMDA 2B [K05210]
GRIN2C (431090): glutamate receptor ionotropic, NMDA 2C isoform X1 [K05211]
GRIN3A (769001): glutamate receptor ionotropic, NMDA 3A [K05213]
GRIN3B (429171): glutamate receptor ionotropic, NMDA 3B isoform X1 [K05214]
GABRA1 (374214): gamma-aminobutyric acid receptor subunit alpha-1 precursor [K05175]
GABRA2 (770511): gamma-aminobutyric acid receptor subunit alpha-2 isoform X2 [K05175]
GABRA3 (422289): gamma-aminobutyric acid receptor subunit alpha-3 isoform X2 [K05175]
GABRA4 (422770): gamma-aminobutyric acid receptor subunit alpha-4 isoform X1 [K05175]
GABRA5 (418684): gamma-aminobutyric acid receptor subunit alpha-5 [K05175]
GABRA6 (395931): gamma-aminobutyric acid receptor subunit alpha-6 precursor [K05175]
GABRB3 (396290): gamma-aminobutyric acid receptor subunit beta-3 precursor [K05181]
GABRB2 (414890): gamma-aminobutyric acid receptor subunit beta-2 precursor [K05181]
GABRD (770710): gamma-aminobutyric acid receptor subunit delta isoform X1 [K05184]
GABRE (396173): gamma-aminobutyric acid receptor subunit gamma-4 precursor [K05185]
GABRG1 (422771): gamma-aminobutyric acid receptor subunit gamma-1 isoform X3 [K05186]
GABRG2 (396289): gamma-aminobutyric acid receptor subunit gamma-2 precursor [K05186]
GABRG3 (770097): gamma-aminobutyric acid receptor subunit gamma-3 [K05186]
GABRP (416174): gamma-aminobutyric acid receptor subunit pi [K05189]
428967: gamma-aminobutyric acid receptor subunit pi isoform X1 [K05189]
GABRR1 (428632): gamma-aminobutyric acid receptor subunit rho-1 isoform X1 [K05190]
GABRR2 (421815): gamma-aminobutyric acid receptor subunit rho-2 isoform X2 [K05190]
GABRR3 (430981): gamma-aminobutyric acid receptor subunit rho-3 [K05190]
GABRQ (396288): gamma-aminobutyric acid receptor subunit beta-4 isoform 1 precursor [K05192]
LYPD6 (771649): ly6/PLAUR domain-containing protein 6 [K25367]
LYPD6B (424310): ly6/PLAUR domain-containing protein 6B [K25368]
CHRNA1 (395608): acetylcholine receptor subunit alpha precursor [K04803]
CHRNA2 (395607): neuronal acetylcholine receptor subunit alpha-2 precursor [K04804]
CHRNA3 (386578): neuronal acetylcholine receptor subunit alpha-3 precursor [K04805]
CHRNA4 (395606): neuronal acetylcholine receptor subunit alpha-4 precursor [K04806]
CHRNA5 (386577): neuronal acetylcholine receptor subunit alpha-5 precursor [K04807]
CHRNA6 (396321): neuronal acetylcholine receptor subunit alpha-6 precursor [K04808]
CHRNA7 (374001): neuronal acetylcholine receptor subunit alpha-7 precursor [K04809]
CHRNA8 (396120): neuronal acetylcholine receptor subunit alpha-7-like [K04809]
CHRNA9 (395522): neuronal acetylcholine receptor subunit alpha-9 precursor [K04810]
CHRNA10 (430628): neuronal acetylcholine receptor subunit alpha-10 precursor [K04811]
ACHRB (386576): acetylcholine receptor subunit beta [K04812]
CHRNB2 (395605): neuronal acetylcholine receptor subunit beta-2 precursor [K04813]
CHRNB3 (395604): neuronal acetylcholine receptor subunit beta-3 precursor [K04814]
CHRNB4 (395613): neuronal acetylcholine receptor subunit beta-4 precursor [K04815]
CHRND (424940): acetylcholine receptor subunit delta precursor [K04816]
CHRNG (429151): acetylcholine receptor subunit gamma precursor [K04818]
P2RX1 (395190): P2X purinoceptor 1 [K05215]
P2RX2 (101749217): P2X purinoceptor 2 [K05216]
PGR2/3 (423134): P2X purinoceptor 3 precursor [K05217]
P2RX3 (428856): P2X purinoceptor 3 [K05217]
P2RX4 (374166): P2X purinoceptor 4 [K05218]
P2RX5 (395507): P2X purinoceptor 5 [K05219]
P2RX7 (771952): P2X purinoceptor 7 [K05220]
P2RX6 (429367): P2X purinoceptor 6 isoform X3 [K05221]
GRIA1 (414893): glutamate receptor 1 precursor [K05197]
GRIA2 (414894): glutamate receptor 2 isoform 1 precursor [K05198]
GRIA3 (396138): glutamate receptor 3 isoform 1 precursor [K05199]
GRIA4 (396137): glutamate receptor 4 isoform 1 precursor [K05200]
GRIK1 (418489): glutamate receptor ionotropic, kainate 1 isoform X1 [K05201]
GRIK2 (428628): glutamate receptor ionotropic, kainate 2 isoform X1 [K05202]
GRIK3 (419619): glutamate receptor ionotropic, kainate 3 isoform X2 [K05203]
GRIK4 (419751): glutamate receptor ionotropic, kainate 4 [K05204]
GRID1 (428934): glutamate receptor ionotropic, delta-1 isoform X5 [K05206]
GRID2 (422520): glutamate receptor ionotropic, delta-2 isoform X1 [K05207]
GLRA1 (427637): glycine receptor subunit alpha-1 isoform X1 [K05193]
GLRA2 (772019): glycine receptor subunit alpha-2 isoform X3 [K05194]
GLRA3 (422568): glycine receptor subunit alpha-3 isoform X2 [K05195]
GLRB (422411): glycine receptor subunit beta isoform X2 [K05196]
TRPV1 (395259): transient receptor potential cation channel subfamily V member 1 [K05222]
TSPO (418226): translocator protein [K05770]
TSPO2 (419914): translocator protein 2 [K05770]
NR3C1 (416343): glucocorticoid receptor [K05771]
GH (378781): somatotropin precursor [K05438]
GHR (408184): growth hormone receptor precursor [K05080]
THRA (396251): thyroid hormone receptor alpha [K05547]
THRB (396431): thyroid hormone receptor beta isoform 1 [K08362]
LEPR (374223): leptin receptor precursor [K05062]
PRL (396453): prolactin precursor [K05439]
PRL2 (417800): prolactin-like protein precursor [K05439]
PRLR (395660): prolactin receptor precursor [K05081]
PGRMC2 (422501): membrane-associated progesterone receptor component 2 [K17278]
PGRMC1 (772196): membrane-associated progesterone receptor component 1 [K17278]
TMEM97 (417670): sigma intracellular receptor 2 [K26171]

Compounds on the reference map, across all species
ATP; ADP; UDP; L-Glutamate; Glycine; L-Aspartate; UTP; beta-Alanine; Adenosine; Taurine; 4-Aminobutanoate; Histamine; Tryptamine; Progesterone; Tyramine; L-Cysteate; L-Noradrenaline; Prostaglandin E2; Prostaglandin F2alpha; 1-Acyl-sn-glycerol 3-phosphate; Prostaglandin D2; Cortisol; Serotonin; L-Adrenaline; Sphinganine 1-phosphate; Prostaglandin I2; Morphine; Melatonin; Thyroxine; Acetylcholine; Leukotriene B4; Leukotriene C4; Thromboxane A2; Triiodothyronine; Dopamine; Octopamine; 2-Acetyl-1-alkyl-sn-glycero-3-phosphocholine; Porphyrin; Leukotriene D4; Leukotriene E4; Sphingosine 1-phosphate; Lipoxin A4; Calcitonin; Anandamide; N-Acetylaspartylglutamate; N-Arachidonyldopamine; N-Oleoyldopamine; 2-Arachidonoylglycerol; Endomorphin-1; Endomorphin-2; Bombesin; L-Homocysteic acid; Palmitoylethanolamide

Name of this pathway: Neuroactive ligand-receptor interaction - Gallus gallus (chicken)
KEGG pathway gga04080
Class: Environmental Information Processing > Signaling molecules and interaction
